A KEGG organism pathway
Organism: Colletotrichum fioriniae (Eukaryotes > Fungi > Ascomycetes > Sordariomycetes)
The steps and any description are KEGG's general ones. This genome's genes are matched to them by orthology.

Reaction sequence 1:
1. Glycine => 5-Aminolevulinate. Succinyl-CoA + Glycine <=> 5-Aminolevulinate + CoA + CO2 (R00830, EC 2.3.1.37). Catalysed by 5-aminolevulinate synthase: CFIO01_10599.
2. 5-Aminolevulinate => Porphobilinogen. 2 5-Aminolevulinate <=> Porphobilinogen + 2 H2O (R00036, EC 4.2.1.24). Catalysed by porphobilinogen synthase: CFIO01_11992.
3. Porphobilinogen => Hydroxymethylbilane. 4 Porphobilinogen + H2O <=> Hydroxymethylbilane + 4 Ammonia (R00084, EC 2.5.1.61). Catalysed by hydroxymethylbilane synthase: CFIO01_09537.
4. Hydroxymethylbilane => Uroporphyrinogen III. Hydroxymethylbilane <=> Uroporphyrinogen III + H2O (R03165, EC 4.2.1.75). Catalysed by uroporphyrinogen-III synthase: CFIO01_08085.
5. Uroporphyrinogen III => Coproporphyrinogen III. Uroporphyrinogen III <=> Coproporphyrinogen III + 4 CO2 (R03197, EC 4.1.1.37). Catalysed by uroporphyrinogen decarboxylase: CFIO01_01361.
6. Coproporphyrinogen III => Protoporphyrinogen IX. Coproporphyrinogen III + Oxygen <=> Protoporphyrinogen IX + 2 CO2 + 2 H2O (R03220, EC 1.3.3.3). Catalysed by coproporphyrinogen III oxidase: CFIO01_07686.
7. Protoporphyrinogen IX => Protoporphyrin. Protoporphyrinogen IX + 3 Oxygen <=> Protoporphyrin + 3 Hydrogen peroxide (R03222, EC 1.3.3.4). Catalysed by protoporphyrinogen/coproporphyrinogen III oxidase: CFIO01_12017.
8. Protoporphyrin => Heme. Protoporphyrin + Fe2+ <=> Heme + 2 H+ (R00310, EC 4.98.1.1). Catalysed by protoporphyrin/coproporphyrin ferrochelatase: CFIO01_09107.

Reaction sequence 2 (genes listed for only part of it):
1. L-Glutamate => L-Glutamyl-tRNA(Glu). tRNA(Glu) + L-Glutamate + ATP <=> L-Glutamyl-tRNA(Glu) + Diphosphate + AMP (R05578, EC 6.1.1.17). Catalysed by glutamyl-tRNA synthetase: CFIO01_05172, CFIO01_08683.
2. L-Glutamyl-tRNA(Glu) => (S)-4-Amino-5-oxopentanoate. Reaction R04109. No gene is listed for this step.
3. (S)-4-Amino-5-oxopentanoate => 5-Aminolevulinate. 5-Aminolevulinate <=> (S)-4-Amino-5-oxopentanoate (R02272, EC 5.4.3.8). Catalysed by glutamate-1-semialdehyde 2,1-aminomutase: CFIO01_03767.
4. 5-Aminolevulinate => Porphobilinogen. Reaction R00036 (CFIO01_11992), as in step 2 of reaction sequence 1.
5. Porphobilinogen => Hydroxymethylbilane. Reaction R00084 (CFIO01_09537), as in step 3 of reaction sequence 1.
6. Hydroxymethylbilane => Uroporphyrinogen III. Reaction R03165 (CFIO01_08085), as in step 4 of reaction sequence 1.
7. Uroporphyrinogen III => Coproporphyrinogen III. Reaction R03197 (CFIO01_01361), as in step 5 of reaction sequence 1.
8. Coproporphyrinogen III => Protoporphyrinogen IX. Reaction R03220 (CFIO01_07686), as in step 6 of reaction sequence 1.
9. Protoporphyrinogen IX => Protoporphyrin. Reaction R03222 (CFIO01_12017), as in step 7 of reaction sequence 1.
10. Protoporphyrin => Heme. Reaction R00310 (CFIO01_09107), as in step 8 of reaction sequence 1.

Reaction sequence 3 (genes listed for only part of it):
1. L-Glutamyl-tRNA(Glu) => (S)-4-Amino-5-oxopentanoate. Reaction R04109. No gene is listed for this step.
2. (S)-4-Amino-5-oxopentanoate => 5-Aminolevulinate. Reaction R02272 (CFIO01_03767), as in step 3 of reaction sequence 2.
3. 5-Aminolevulinate => Porphobilinogen. Reaction R00036 (CFIO01_11992), as in step 2 of reaction sequence 1.
4. Porphobilinogen => Hydroxymethylbilane. Reaction R00084 (CFIO01_09537), as in step 3 of reaction sequence 1.
5. Hydroxymethylbilane => Uroporphyrinogen III. Reaction R03165 (CFIO01_08085), as in step 4 of reaction sequence 1.
6. Uroporphyrinogen III => Precorrin 2. 2 S-Adenosyl-L-methionine + Uroporphyrinogen III <=> 2 S-Adenosyl-L-homocysteine + Precorrin 2 (R03194, EC 2.1.1.107). Catalysed by uroporphyrin-III C-methyltransferase: CFIO01_01480.
7. Precorrin 2 => Sirohydrochlorin. Precorrin 2 + NAD+ <=> Sirohydrochlorin + NADH + H+ (R03947, EC 1.3.1.76). Catalysed by precorrin-2 dehydrogenase / sirohydrochlorin ferrochelatase: CFIO01_05975.
8. Sirohydrochlorin => Siroheme. Siroheme + 2 H+ <=> Fe2+ + Sirohydrochlorin (R02864, EC 4.99.1.4). Catalysed by precorrin-2 dehydrogenase / sirohydrochlorin ferrochelatase: CFIO01_05975.

Reaction sequence 4 (genes listed for only part of it):
1. L-Glutamyl-tRNA(Glu) => (S)-4-Amino-5-oxopentanoate. Reaction R04109. No gene is listed for this step.
2. (S)-4-Amino-5-oxopentanoate => 5-Aminolevulinate. Reaction R02272 (CFIO01_03767), as in step 3 of reaction sequence 2.
3. 5-Aminolevulinate => Porphobilinogen. Reaction R00036 (CFIO01_11992), as in step 2 of reaction sequence 1.
4. Porphobilinogen => Hydroxymethylbilane. Reaction R00084 (CFIO01_09537), as in step 3 of reaction sequence 1.
5. Hydroxymethylbilane => Uroporphyrinogen III. Reaction R03165 (CFIO01_08085), as in step 4 of reaction sequence 1.
6. Uroporphyrinogen III => Coproporphyrinogen III. Reaction R03197 (CFIO01_01361), as in step 5 of reaction sequence 1.
7. Coproporphyrinogen III => Coproporphyrin III. Coproporphyrinogen III + 3 Oxygen <=> Coproporphyrin III + 3 Hydrogen peroxide (R04178, EC 1.3.3.15). Catalysed by protoporphyrinogen/coproporphyrinogen III oxidase: CFIO01_12017.
8. Coproporphyrin III => Fe-coproporphyrin III. Fe-coproporphyrin III + 2 H+ <=> Coproporphyrin III + Fe2+ (R11329, EC 4.99.1.9). Catalysed by protoporphyrin/coproporphyrin ferrochelatase: CFIO01_09107.
9. Fe-coproporphyrin III => Heme. Reaction R11522. No gene is listed for this step.

Further reactions:
  Uroporphyrinogen I => Coproporphyrinogen I. Uroporphyrinogen I <=> Coproporphyrinogen I + 4 CO2 (R04972, EC 4.1.1.37). Catalysed by uroporphyrinogen decarboxylase: CFIO01_01361.
  Fe2+ => Fe3+. Oxygen + 4 Fe2+ + 4 H+ <=> 4 Fe3+ + 2 H2O (R00078, EC 1.16.3.1). Catalysed by frataxin: CFIO01_05018.
  Bilirubin beta-diglucuronide => D-Urobilinogen. Bilirubin beta-diglucuronide + 2 H2O + 3 Reduced acceptor <=> D-Urobilinogen + 2 D-Glucuronate + 3 Acceptor (R04979, EC 3.2.1.31). Catalysed by beta-glucuronidase: CFIO01_01005.
  Bilirubin => Biliverdin. 2 Bilirubin + Oxygen <=> 2 Biliverdin + 2 H2O (R02394, EC 1.3.3.5). Catalysed by bilirubin oxidase: CFIO01_04795, CFIO01_05641, CFIO01_06031.
  Heme => Cytochrome c. Cytochrome c <=> Apocytochrome c + Heme (R02480, EC 4.4.1.17). Catalysed by cytochrome c heme-lyase: CFIO01_01187, CFIO01_02578.
  Heme => Heme O. Heme + H2O + trans,trans-Farnesyl diphosphate <=> Heme O + Diphosphate (R07411, EC 2.5.1.141). Catalysed by heme o synthase: CFIO01_09415.
  Heme O => Heme A. Heme O + H2O + 2 Acceptor <=> Heme A + 2 Reduced acceptor (R07412, EC 1.17.99.9). Catalysed by heme a synthase: CFIO01_06366.

Compounds on the reference map, across all species:
L-Glutamate; Heme; Glycine; L-Threonine; Cobamide coenzyme; 5-Aminolevulinate; Bilirubin; Biliverdin; Cytochrome c; Cob(II)alamin; Siroheme; Cob(I)alamin; Porphobilinogen; Aquacob(III)alamin; Hydroxymethylbilane; Uroporphyrinogen III; Protoporphyrinogen IX; Hemoglobin; Chlorophyllide; Protoporphyrin; Precorrin 2; Uroporphyrin III; 4,5-Dioxopentanoate; Cyanocobalamin; Protochlorophyllide; L-Glutamyl-tRNA(Glu); Transferrin[Fe(II)]2; Dimethylbenzimidazole; Transferrin[Fe(III)]2; (R)-1-Aminopropan-2-ol; Coproporphyrinogen III; Aminoimidazole ribotide; Magnesium protoporphyrin; (S)-4-Amino-5-oxopentanoate; D-1-Aminopropan-2-ol O-phosphate; Magnesium protoporphyrin monomethyl ester; N1-(5-Phospho-alpha-D-ribosyl)-5,6-dimethylbenzimidazole; Chlorophyll a; Chlorophyll b; Uroporphyrinogen I; Uroporphyrin I; Coproporphyrinogen I; Coproporphyrin I; Coproporphyrin III; Precorrin 3A; Cobyrinate; Cobinamide; alpha-Ribazole; Coenzyme F430; Sirohydrochlorin; Apoferritin; Apotransferrin; Oxyhemoglobin; Myoglobin; Cytochrome a; Catalase; Peroxidase; (3Z)-Phycocyanobilin; Bilirubin beta-diglucuronide; L-Urobilinogen; I-Urobilinogen; D-Urobilinogen; L-Urobilin; Urobilin; D-Urobilin; Pheophytin a; Bacteriopheophytin; (3Z)-Phycoerythrobilin; (3Z)-Phytochromobilin; Precorrin 6Y; Precorrin 6X; Hydrogenobyrinate; Precorrin 3B; Precorrin 4; Precorrin 8X; Precorrin 5; Hydrogenobyrinate a,c diamide; Cob(II)yrinate a,c diamide; Cob(I)yrinate a,c diamide; Adenosyl cobyrinate a,c diamide; Adenosyl cobyrinate hexaamide; Adenosyl cobinamide; Adenosyl cobinamide phosphate; Adenosine-GDP-cobinamide; Bacteriochlorophyll a; Bacteriochlorophyll b; Cobalt-sirohydrochlorin; Cobalt-precorrin 4; Cobalt-precorrin 6; Cobalt-dihydro-precorrin 6; Cobalt-precorrin 8; 15,16-Dihydrobiliverdin; 13(1)-Hydroxy-magnesium-protoporphyrin IX 13-monomethyl ester; 13(1)-Oxo-magnesium-protoporphyrin IX 13-monomethyl ester; Divinylprotochlorophyllide; Divinyl chlorophyllide a; Divinylchlorophyll a; Zn-Bacteriochlorophyll a; L-Threonine O-3-phosphate; Fe2+; Fe3+; Heme A; Heme O; Cobalt-precorrin 5A; Cobalt-precorrin 5B; Cobalt-precorrin 7; 7(1)-Hydroxychlorophyllide a; Chlorophyllide b; Cobalt-factor III; Pheophorbide a; Red chlorophyll catabolite; Pyropheophorbide a; Primary fluorescent chlorophyll catabolite; 7(1)-Hydroxychlorophyll a; 3-Vinylbacteriochlorophyllide a; 3-Hydroxyethylbacteriochlorophyllide a; 3-Hydroxyethylchlorophyllide a; Bacteriochlorophyllide a; Bacteriochlorophyllide b; 8-Ethyl-12-methyl-3-vinylbacteriochlorophyllide d; Bacteriochlorophyllide d; Bacteriochlorophyllide c; Bacteriochlorophyll d; Bacteriochlorophyll c; Ferritin; 5-Oxo-delta-bilirubin; Geranylgeranyl bacteriochlorophyllide a; Fe-coproporphyrin III; 8,12-Diethyl-3-vinylbacteriochlorophyllide d; 12-Ethyl-8-propyl-3-vinylbacteriochlorophyllide d; 12-Ethyl-8-isobutyl-3-vinylbacteriochlorophyllide d; 8-Ethyl-12-methylbacteriochlorophyllide d; 8,12-Diethylbacteriochlorophyllide d; 12-Ethyl-8-propylbacteriochlorophyllide d; 12-Ethyl-8-isobutylbacteriochlorophyllide d; Geranylgeranyl bacteriochlorophyllide b; Nickel-sirohydrochlorin; Nickel-sirohydrochlorin a,c-diamide; 15,17(3)-Seco-F430-17(3)-acid; Bacteriochlorophyllide e; Biliverdin-IX-delta; Biliverdin-IX-beta; 5-Hydroxybenzimidazole; 12,18-Didecarboxysiroheme; Dihydro-heme d1; Heme d1; 5-Methoxybenzimidazole; 5-Methoxy-6-methylbenzimidazole

This pathway is Porphyrin metabolism - Colletotrichum fioriniae.
KEGG pathway cfj00860
Class: Metabolism > Metabolism of cofactors and vitamins

Porphyrins are a group of chemical compounds with the backbone ring structure consisting of four linked pyrrole units. Metal complexes of porphyrins, as well as those of corrinoids with the one-carbon shorter ring structure, play important biological roles. They include iron-containing heme, magnesium-containing chlorophyll, nickel-containing coenzyme F430 and cobalt-containing cobamide (such as vitamin B12 coenzyme) as shown in this map.

Modules complete in this genome:
  Heme biosynthesis, animals and fungi, glycine => heme (M00868)

Related pathways:
  Purine metabolism; Alanine, aspartate and glutamate metabolism; Glycine, serine and threonine metabolism; Riboflavin metabolism
